Pathway: Valine, leucine and isoleucine biosynthesis - Trachymyrmex cornetzi
KEGG pathway tcz00290
Organism: Trachymyrmex cornetzi (Eukaryotes > Animals > Insects > Hymenoptera)
Projected from a reference pathway through KEGG orthologs, so not all of it need apply to this organism.
Only part of this genome's gene assignments is listed here.
Class: Metabolism > Amino acid metabolism

## Reactions
3-Methyl-2-oxobutanoic acid => L-Valine. L-Valine + 2-Oxoglutarate <=> 3-Methyl-2-oxobutanoic acid + L-Glutamate (R01214, EC 2.6.1.42). Catalysed by branched-chain amino acid aminotransferase: Bcat (108758896).
(S)-3-Methyl-2-oxopentanoic acid => L-Isoleucine. L-Isoleucine + 2-Oxoglutarate <=> (S)-3-Methyl-2-oxopentanoic acid + L-Glutamate (R02199, EC 2.6.1.42). Catalysed by branched-chain amino acid aminotransferase: Bcat.
L-Threonine => 2-Oxobutanoate. L-Threonine <=> 2-Oxobutanoate + Ammonia (R00996, EC 4.3.1.19). Catalysed by threonine dehydratase: 108766225.
L-Leucine <=> 4-Methyl-2-oxopentanoate. L-Leucine + 2-Oxoglutarate <=> 4-Methyl-2-oxopentanoate + L-Glutamate (R01090, EC 2.6.1.42). Catalysed by branched-chain amino acid aminotransferase: Bcat.
